EMBL GEMs Magnetospirillum moscoviense BB 1: Energy Metabolism
Organism: Magnetospirillum moscoviense BB 1
3 reactions and 3 genes.
The model file names no subsystems; reactions are grouped by the subsystem or pathway that their identifiers have in BiGG, VMH, KEGG or MetaCyc, so a group may be only a fragment of its pathway.

- 2 Fe3+ [extracellular space] + Ubiquinol [cytosol] → 2 Fe2+ [extracellular space] + 2 H+ [extracellular space] + Ubiquinone [cytosol]. Quinon:iron(III) oxidoreductase, no gene assigned.
- 2 H+ [cytosol] + H2 [cytosol] + Menaquinone 8 [cytosol] → Menaquinol 8 [cytosol] + 2 H+ [extracellular space]. Hydrogenase (menaquinone8: 2 protons), encoded by WP_068503182.1 and WP_068503190.1.
- 3 H+ [cytosol] + NADH [cytosol] + Ubiquinone [cytosol] → NAD+ [cytosol] + 2 H+ [extracellular space] + Ubiquinol [cytosol]. NADH dehydrogenase, encoded by WP_068498986.1.

Genes: WP_068503182.1, WP_068503190.1, WP_068498986.1